Organism: Populus trichocarpa
Source: PoplarCyc Gramene table (computationally predicted pathway/genome database)

Reaction steps:
1. a very-long-chain 2,3,4-saturated fatty acyl CoA + malonyl-CoA => a very-long-chain 3-oxoacyl-CoA + CO2 + coenzyme A (EC 2.3.1.199)
   no enzyme is linked to this step in the database
2. a very-long-chain 3-oxoacyl-CoA + NADPH + H+ => a very-long-chain (3R)-3-hydroxyacyl-CoA + NADP+ (EC 1.1.1.330)
   no enzyme is linked to this step in the database
3. a very-long-chain (3R)-3-hydroxyacyl-CoA => a very-long-chain (2E)-2-enoyl-CoA + H2O (EC 4.2.1.134)
   no enzyme is linked to this step in the database
4. a very-long-chain (2E)-2-enoyl-CoA + NADPH + H+ => a very-long-chain 2,3,4-saturated fatty acyl CoA + NADP+ (EC 1.3.1.93)
   enzyme: trans-2-enoyl-CoA reductase (NADPH), encoded by GDPS-51861

Genes (1): GDPS-51861

Pathway name: very long chain fatty acid biosynthesis

Identifier: PWY-5080
Synonyms: VLCFAs biosynthesis I; VLCFAs biosynthesis
Pathway class: Fatty Acid Biosynthesis
Evidence in the reference record: computational

Summary (from the reference record of this pathway):
A significant amount of the fatty acids synthesized in animals by the cytosolic enzyme complex fatty acid synthase (FAS) or taken up by the diet are further elongated into very long chain fatty acids (VLCFAs), which are at least 22 carbons in length. VLCFAs are also important in plants, where they are the main constituents of hydrophobic polymers (such as cuticular waxes, seed oils and membrane sphigolipids) that prevent dessication at the leaf surface and provide stability to pollen grains [PMID 15277688]. VLCFAs are synthesized in the endoplasmic reticulum by sequential addition of C2 moieties from malonyl-CoA to preformed C18 acyl groups derived from the de novo fatty acid biosynthesis pathway. Each elongation cycle is composed of 4 reactions, similar to that of de novo fatty acid biosynthesis, condensation of a long-chain acyl-CoA and malonyl-CoA to form a 3-oxoacyl-CoA, reduction to a 3-hydroxyacyl-CoA, dehydration to a trans-2,3-dehydroacyl-CoA, and a final reduction to yield a chain-elongated fatty acyl-CoA [PMID 16564093]. Unlike in de novo fatty acid biosynthesis, malonyl-CoA rather than a malonyl-[acp] is used in the condensing reaction. The elongation cycle is catalyzed by a membrane-bound enzyme complex, the elongase [PMID 10907783], which is composed of four enzymes, 3-ketoacyl-CoA synthase or condensing enzyme [PMID 11341960], 3-ketoacyl-CoA reductase, 3-hydroxyacyl-CoA dehydratase and enoyl-CoA reductase [PMID 15829606]. Substrate and tissue specificity of VLCFAs elongation is determined by the condensing enzyme, which catalyzes the rate-limiting reaction. Both saturated and unsaturated fatty acids are elongated via this pathway. Both NADPH and NADH were shown used as the effective reducing power in the two reduction steps, however in many reported cases NADPH is the 'preferred' reductant (reviewed in [PMID 8190743] and [PMID 16564093]).
